# Homologous recombination - Segatella copri
KEGG pathway pcoi03440
Organism: Segatella copri (Prokaryotes > Bacteria > Bacteroidota > Segatella)
The steps and any description are KEGG's general ones. This genome's genes are matched to them by orthology.
Only part of this genome's gene assignments is listed here.
Class: Genetic Information Processing > Replication and repair

## Genes
- pnp (LK433_01595): polyribonucleotide nucleotidyltransferase [K00962; EC 2.7.7.8]
- ruvC (LK433_10085): crossover junction endodeoxyribonuclease RuvC [K01159; EC 3.1.21.10]
- dnaB (LK433_10735): replicative DNA helicase [K02314; EC 5.6.2.3]
- dnaG (LK433_05685): DNA primase [K02316; EC 2.7.7.101]
- polA (LK433_02135): DNA polymerase I [K02335; EC 2.7.7.7]
- dnaE (LK433_13485): DNA polymerase III subunit alpha [K02337; EC 2.7.7.7]
- dnaN (LK433_09615): DNA polymerase III subunit beta [K02338; EC 2.7.7.7]
- holA (LK433_06900): DNA polymerase III subunit delta [K02340; EC 2.7.7.7]
- LK433_13600: DNA polymerase III subunit delta [K02341; EC 2.7.7.7]
- LK433_04135: 3'-5' exonuclease [K02342; EC 2.7.7.7]
- LK433_09610: 3'-5' exonuclease [K02342; EC 2.7.7.7]
- LK433_06460: DNA polymerase III subunit gamma/tau [K02343; EC 2.7.7.7]
- LK433_07900: single-stranded DNA-binding protein [K03111]
- LK433_11115: AAA family ATPase [K03546]
- LK433_11110: exonuclease SbcCD subunit D C-terminal domain-containing protein [K03547]
- ruvA (LK433_04505): Holliday junction branch migration protein RuvA [K03550]
- ruvB (LK433_02025): Holliday junction branch migration DNA helicase RuvB [K03551; EC 5.6.2.4]
- recA (LK433_03825): recombinase RecA [K03553]
- LK433_03015: RecX family transcriptional regulator [K03565]
- LK433_09500: ATP-dependent RecD-like DNA helicase [K03581; EC 3.1.11.5]
- recO (LK433_01260): DNA repair protein RecO [K03584]
- LK433_12480: DNA replication/repair protein RecF [K03629]
- recN (LK433_09595): DNA repair protein RecN [K03631]
- recQ (LK433_05120): DNA helicase RecQ [K03654; EC 5.6.2.4]
- LK433_07000: RecQ family ATP-dependent DNA helicase [K03654; EC 5.6.2.4]
- recQ (LK433_10845): DNA helicase RecQ [K03654; EC 5.6.2.4]
- recG (LK433_03455): ATP-dependent DNA helicase RecG [K03655; EC 5.6.2.4]
- LK433_07735: AAA family ATPase [K03655; EC 5.6.2.4]
- LK433_09510: putative DNA binding domain-containing protein [K03655; EC 5.6.2.4]
- LK433_11160: UvrD-helicase domain-containing protein [K03657; EC 5.6.2.4]
- LK433_14225: UvrD-helicase domain-containing protein [K03657; EC 5.6.2.4]
- priA (LK433_00665): primosomal protein N' [K04066; EC 5.6.2.4]
- recR (LK433_10425): recombination mediator RecR [K06187]
- recJ (LK433_07005): single-stranded-DNA-specific exonuclease RecJ [K07462; EC 3.1.-.-]
